# Potri.002G193000 targets

Organism: Populus trichocarpa
Source: PlantRegMap
Method: promoter motif matches that lie in conserved elements or pass the FunTFBS conservation filter

Targets with a functional binding site (FunTFBS) (1):
Potri.012G019900

Targets with a motif in a conserved element (48):
Potri.018G129200, Potri.005G132500, Potri.009G008500, Potri.001G448500, Potri.T006600, Potri.015G116700, Potri.002G112400, Potri.008G006700, Potri.004G103900, Potri.010G178500, Potri.005G132700, Potri.001G299200, Potri.001G239300, Potri.014G186600, Potri.T141000, Potri.008G128700, Potri.006G061800, Potri.005G132800, Potri.014G185400, Potri.008G224600, Potri.006G239700, Potri.005G132900, Potri.015G127600, Potri.T140900, Potri.016G040700,
Potri.011G058200, Potri.T140800, Potri.014G186000, Potri.008G069100, Potri.T006700, Potri.008G140900, Potri.019G058300, Potri.005G132300, Potri.T141200, Potri.005G133100, Potri.001G343800, Potri.010G145400, Potri.014G185700, Potri.017G110100, Potri.019G058400, Potri.002G065400, Potri.008G223900, Potri.008G224500, Potri.016G077900, Potri.007G099400, Potri.005G260400, Potri.003G115200, Potri.012G113900
